Organism: Triticum dicoccoides
Source: MapMan bin assignment (PLAZA 5.0)

Genes assigned to this bin (2):
- TRIDC2AG069620
- TRIDC2BG075180

MapMan bin: Coenzyme metabolism > tetrahydrofolate metabolism > pterin biosynthesis > GTP-cyclohydrolase (GCH1)
Identifier: 7.5.2.1
Parent bin: Coenzyme metabolism > tetrahydrofolate metabolism > pterin biosynthesis
